EMBL GEMs Pseudophaeobacter arcticus DSM 23566: Glycerophospholipid metabolism
Organism: Pseudophaeobacter arcticus DSM 23566
126 reactions and 19 genes.
The model file names no subsystems; reactions are grouped by the subsystem or pathway that their identifiers have in BiGG, VMH, KEGG or MetaCyc, so a group may be only a fragment of its pathway.

1. 2-acyl-glycerophospho-ethanolamine acyltransferase (n-C14:1) (2AGPEAT141)
   2-Acyl-sn-glycero-3-phosphoethanolamine (n-C14:1) + ATP + Tetradecenoate (n-C14:1) => AMP + Phosphatidylethanolamine (ditetradec-7-enoyl, n-C14:1) + Diphosphate  (cytosol)
   Genes: WP_051360599.1

2. Acyl-(acyl carrier protein):phosphate acyltransferase (C12:0) (ACPPAT120)
   Dodecanoyl-ACP (n-C12:0ACP) + H+ + Phosphate => Acyl carrier protein + Dodecanoly-phosphate (n-C12:0)  (cytosol)
   Genes: WP_027240640.1 or (WP_009808171.1 and WP_027240640.1)

3. Acyl-phosphate:glycerol-3-phosphate acyltransferase (C12:0) (APG3PAT120)
   Dodecanoly-phosphate (n-C12:0) + Glycerol 3-phosphate => 1-dodecanoyl-sn-glycerol 3-phosphate + H+ + Phosphate  (cytosol)
   Genes: WP_027241574.1

4. 1-tetradecanoyl-sn-glycerol 3-phosphate O-acyltransferase (n-C12:0) (AGPAT120), EC 2.3.1.51
   1-dodecanoyl-sn-glycerol 3-phosphate + Dodecanoyl-ACP (n-C12:0ACP) => Acyl carrier protein + 1,2-didodecanoyl-sn-glycerol 3-phosphate  (cytosol)
   Genes: WP_036784379.1

5. CDP-diacylglycerol synthetase (n-C12:0) (DASYN120), EC 2.7.7.41
   CTP + H+ + 1,2-didodecanoyl-sn-glycerol 3-phosphate => CDP-1,2-didodecanoylglycerol + Diphosphate  (cytosol)
   Genes: WP_051360677.1

6. Phosphatidylglycerol synthase (n-C12:0) (PGSA120), EC 2.7.8.5
   CDP-1,2-didodecanoylglycerol + Glycerol 3-phosphate => CMP + H+ + Phosphatidylglycerophosphate (didodecanoyl, n-C12:0)  (cytosol)
   Genes: WP_027241588.1

7. Phosphatidylglycerol phosphate phosphatase (n-C14:0) (PGPP120), EC 3.1.3.27
   H2O + Phosphatidylglycerophosphate (didodecanoyl, n-C12:0) => Phosphatidylglycerol (didodecanoyl, n-C12:0) + Phosphate  (cytosol)
   Genes: WP_027240159.1

8. Phosphatidylserine syntase (n-C12:0) (PSSA120), EC 2.7.8.8
   CDP-1,2-didodecanoylglycerol + L-Serine => CMP + H+ + Phosphatidylserine (didodecanoyl, n-C12:0)  (cytosol)
   Genes: WP_027241822.1

9. Phosphatidylserine decarboxylase (n-C12:0) (PSD120), EC 4.1.1.65
   H+ + Phosphatidylserine (didodecanoyl, n-C12:0) => CO2 + Phosphatidylethanolamine (didodecanoyl, n-C12:0)  (cytosol)
   Genes: WP_027240126.1

10. Phosphatidate phosphatase (n-C12:0) (PAPA120)
   H2O + 1,2-didodecanoyl-sn-glycerol 3-phosphate => 1,2-Diacyl-sn-glycerol (didodecanoyl, n-C12:0) + Phosphate  (cytosol)

11. Diacylglycerol kinase (n-C12:0) (DAGK120)
   1,2-Diacyl-sn-glycerol (didodecanoyl, n-C12:0) + ATP => ADP + H+ + 1,2-didodecanoyl-sn-glycerol 3-phosphate  (cytosol)
   Genes: WP_051360597.1

12. Acyl-(acyl carrier protein):phosphate acyltransferase (C14:0) (ACPPAT140)
   H+ + Myristoyl-ACP (n-C14:0ACP) + Phosphate => Acyl carrier protein + Tetradecanoyl-phosphate (n-C14:0)  (cytosol)
   Genes: WP_027240640.1 or (WP_009808171.1 and WP_027240640.1)

13. Acyl-phosphate:glycerol-3-phosphate acyltransferase (C14:0) (APG3PAT140)
   Glycerol 3-phosphate + Tetradecanoyl-phosphate (n-C14:0) => 1-tetradecanoyl-sn-glycerol 3-phosphate + H+ + Phosphate  (cytosol)
   Genes: WP_027241574.1

14. 1-tetradecanoyl-sn-glycerol 3-phosphate O-acyltransferase (n-C14:0) (AGPAT140), EC 2.3.1.51
   1-tetradecanoyl-sn-glycerol 3-phosphate + Myristoyl-ACP (n-C14:0ACP) => Acyl carrier protein + 1,2-ditetradecanoyl-sn-glycerol 3-phosphate  (cytosol)
   Genes: WP_036784379.1

15. CDP-diacylglycerol synthetase (n-C14:0) (DASYN140), EC 2.7.7.41
   CTP + H+ + 1,2-ditetradecanoyl-sn-glycerol 3-phosphate => CDP-1,2-ditetradecanoylglycerol + Diphosphate  (cytosol)
   Genes: WP_051360677.1

16. Phosphatidylglycerol synthase (n-C14:0) (PGSA140)
   CDP-1,2-ditetradecanoylglycerol + Glycerol 3-phosphate => CMP + H+ + Phosphatidylglycerophosphate (ditetradecanoyl, n-C14:0)  (cytosol)
   Genes: WP_027241588.1

17. Phosphatidylglycerol phosphate phosphatase (n-C14:0) (PGPP140)
   H2O + Phosphatidylglycerophosphate (ditetradecanoyl, n-C14:0) => Phosphatidylglycerol (ditetradecanoyl, n-C14:0) + Phosphate  (cytosol)
   Genes: WP_027240159.1

18. Phosphatidylserine syntase (n-C14:0) (PSSA140)
   CDP-1,2-ditetradecanoylglycerol + L-Serine => CMP + H+ + Phosphatidylserine (ditetradecanoyl, n-C14:0)  (cytosol)
   Genes: WP_027241822.1

19. Phosphatidylserine decarboxylase (n-C14:0) (PSD140)
   H+ + Phosphatidylserine (ditetradecanoyl, n-C14:0) => CO2 + Phosphatidylethanolamine (ditetradecanoyl, n-C14:0)  (cytosol)
   Genes: WP_027240126.1

20. Phosphatidate phosphatase (n-C14:0) (PAPA140)
   H2O + 1,2-ditetradecanoyl-sn-glycerol 3-phosphate => 1,2-Diacyl-sn-glycerol (ditetradecanoyl, n-C14:0) + Phosphate  (cytosol)

21. Diacylglycerol kinase (n-C14:0) (DAGK140)
   1,2-Diacyl-sn-glycerol (ditetradecanoyl, n-C14:0) + ATP => ADP + H+ + 1,2-ditetradecanoyl-sn-glycerol 3-phosphate  (cytosol)
   Genes: WP_051360597.1

22. Acyl-(acyl carrier protein):phosphate acyltransferase (C14:1) (ACPPAT141)
   H+ + Phosphate + Cis-tetradec-7-enoyl-[acyl-carrier protein] (n-C14:1) => Acyl carrier protein + Tetradecanoyl-phosphate (n-C14:1)  (cytosol)
   Genes: WP_027240640.1 or (WP_009808171.1 and WP_027240640.1)

23. Acyl-phosphate:glycerol-3-phosphate acyltransferase (C14:1) (APG3PAT141)
   Glycerol 3-phosphate + Tetradecanoyl-phosphate (n-C14:1) => 1-tetradec-7-enoyl-sn-glycerol 3-phosphate + H+ + Phosphate  (cytosol)
   Genes: WP_027241574.1

24. 1-tetradec-7-enoyl-sn-glycerol 3-phosphate O-acyltransferase (n-C14:1) (AGPAT141), EC 2.3.1.51
   1-tetradec-7-enoyl-sn-glycerol 3-phosphate + Cis-tetradec-7-enoyl-[acyl-carrier protein] (n-C14:1) => Acyl carrier protein + 1,2-ditetradec-7-enoyl-sn-glycerol 3-phosphate  (cytosol)
   Genes: WP_036784379.1

25. CDP-diacylglycerol synthetase (n-C14:1) (DASYN141), EC 2.7.7.41
   CTP + H+ + 1,2-ditetradec-7-enoyl-sn-glycerol 3-phosphate => CDP-1,2-ditetradec-7-enoylglycerol + Diphosphate  (cytosol)
   Genes: WP_051360677.1

26. Phosphatidylglycerol synthase (n-C14:1) (PGSA141)
   CDP-1,2-ditetradec-7-enoylglycerol + Glycerol 3-phosphate => CMP + H+ + Phosphatidylglycerophosphate (ditetradec-7-enoyl, n-C14:1)  (cytosol)
   Genes: WP_027241588.1

27. Phosphatidylglycerol phosphate phosphatase (n-C14:1) (PGPP141)
   H2O + Phosphatidylglycerophosphate (ditetradec-7-enoyl, n-C14:1) => Phosphatidylglycerol (ditetradec-7-enoyl, n-C14:1) + Phosphate  (cytosol)
   Genes: WP_027240159.1

28. Acyl-(acyl carrier protein):phosphate acyltransferase (C16:0) (ACPPAT160)
   H+ + Palmitoyl-ACP (n-C16:0ACP) + Phosphate => Acyl carrier protein + Hexadecanoyl-phosphate (n-C16:0)  (cytosol)
   Genes: WP_027240640.1 or (WP_009808171.1 and WP_027240640.1)

29. Acyl-phosphate:glycerol-3-phosphate acyltransferase (C16:0) (APG3PAT160)
   Glycerol 3-phosphate + Hexadecanoyl-phosphate (n-C16:0) => 1-hexadecanoyl-sn-glycerol 3-phosphate + H+ + Phosphate  (cytosol)
   Genes: WP_027241574.1

30. 1-hexadecanoyl-sn-glycerol 3-phosphate O-acyltransferase (n-C16:0) (AGPAT160), EC 2.3.1.51
   1-hexadecanoyl-sn-glycerol 3-phosphate + Palmitoyl-ACP (n-C16:0ACP) => Acyl carrier protein + 1,2-dihexadecanoyl-sn-glycerol 3-phosphate  (cytosol)
   Genes: WP_027241522.1 or WP_036784379.1

31. CDP-diacylglycerol synthetase (n-C16:0) (DASYN160), EC 2.7.7.41
   CTP + H+ + 1,2-dihexadecanoyl-sn-glycerol 3-phosphate => CDP-1,2-dihexadecanoylglycerol + Diphosphate  (cytosol)
   Genes: WP_051360677.1

32. Phosphatidylglycerol synthase (n-C16:0) (PGSA160), EC 2.7.8.5
   CDP-1,2-dihexadecanoylglycerol + Glycerol 3-phosphate => CMP + H+ + Phosphatidylglycerophosphate (dihexadecanoyl, n-C16:0)  (cytosol)
   Genes: WP_027241588.1

33. Phosphatidylglycerol phosphate phosphatase (n-C16:0) (PGPP160), EC 3.1.3.27
   H2O + Phosphatidylglycerophosphate (dihexadecanoyl, n-C16:0) => Phosphatidylglycerol (dihexadecanoyl, n-C16:0) + Phosphate  (cytosol)
   Genes: WP_027240159.1

34. Phosphatidylserine syntase (n-C16:0) (PSSA160), EC 2.7.8.8
   CDP-1,2-dihexadecanoylglycerol + L-Serine => CMP + H+ + Phosphatidylserine (dihexadecanoyl, n-C16:0)  (cytosol)
   Genes: WP_027241822.1

35. Phosphatidylserine decarboxylase (n-C16:0) (PSD160), EC 4.1.1.65
   H+ + Phosphatidylserine (dihexadecanoyl, n-C16:0) => CO2 + Phosphatidylethanolamine (dihexadecanoyl, n-C16:0)  (cytosol)
   Genes: WP_027240126.1

36. Phosphatidate phosphatase (n-C16:0) (PAPA160), EC 3.1.3.4
   H2O + 1,2-dihexadecanoyl-sn-glycerol 3-phosphate => 1,2-Diacyl-sn-glycerol (dihexadecanoyl, n-C16:0) + Phosphate  (cytosol)

37. Diacylglycerol kinase (n-C16:0) (DAGK160), EC 2.7.1.107
   1,2-Diacyl-sn-glycerol (dihexadecanoyl, n-C16:0) + ATP => ADP + H+ + 1,2-dihexadecanoyl-sn-glycerol 3-phosphate  (cytosol)
   Genes: WP_051360597.1

38. Acyl-(acyl carrier protein):phosphate acyltransferase (C16:1) (ACPPAT161)
   H+ + Cis-hexadec-9-enoyl-[acyl-carrier protein] (n-C16:1) + Phosphate => Acyl carrier protein + Hexadecanoyl-phosphate (n-C16:1)  (cytosol)
   Genes: WP_027240640.1 or (WP_009808171.1 and WP_027240640.1)

39. Acyl-phosphate:glycerol-3-phosphate acyltransferase (C16:1) (APG3PAT161)
   Glycerol 3-phosphate + Hexadecanoyl-phosphate (n-C16:1) => 1-hexadec-9-enoyl-sn-glycerol 3-phosphate + H+ + Phosphate  (cytosol)
   Genes: WP_027241574.1

40. 1-hexadec-7-enoyl-sn-glycerol 3-phosphate O-acyltransferase (n-C16:1) (AGPAT161), EC 2.3.1.51
   1-hexadec-9-enoyl-sn-glycerol 3-phosphate + Cis-hexadec-9-enoyl-[acyl-carrier protein] (n-C16:1) => Acyl carrier protein + 1,2-dihexadec-9-enoyl-sn-glycerol 3-phosphate  (cytosol)
   Genes: WP_036784379.1

41. CDP-diacylglycerol synthetase (n-C16:1) (DASYN161), EC 2.7.7.41
   CTP + H+ + 1,2-dihexadec-9-enoyl-sn-glycerol 3-phosphate => CDP-1,2-dihexadec-9-enoylglycerol + Diphosphate  (cytosol)
   Genes: WP_051360677.1

42. Phosphatidylglycerol synthase (n-C16:1) (PGSA161), EC 2.7.8.5
   CDP-1,2-dihexadec-9-enoylglycerol + Glycerol 3-phosphate => CMP + H+ + Phosphatidylglycerophosphate (dihexadec-9-enoyl, n-C16:1)  (cytosol)
   Genes: WP_027241588.1

43. Phosphatidylglycerol phosphate phosphatase (n-C16:1) (PGPP161), EC 3.1.3.27
   H2O + Phosphatidylglycerophosphate (dihexadec-9-enoyl, n-C16:1) => Phosphatidylglycerol (dihexadec-9-enoyl, n-C16:1) + Phosphate  (cytosol)
   Genes: WP_027240159.1

44. Phosphatidylserine syntase (n-C16:1) (PSSA161), EC 2.7.8.8
   CDP-1,2-dihexadec-9-enoylglycerol + L-Serine => CMP + H+ + Phosphatidylserine (dihexadec-9-enoyl, n-C16:1)  (cytosol)
   Genes: WP_027241822.1

45. Phosphatidylserine decarboxylase (n-C16:1) (PSD161), EC 4.1.1.65
   H+ + Phosphatidylserine (dihexadec-9-enoyl, n-C16:1) => CO2 + Phosphatidylethanolamine (dihexadec-9enoyl, n-C16:1)  (cytosol)
   Genes: WP_027240126.1

46. Acyl-(acyl carrier protein):phosphate acyltransferase (C18:0) (ACPPAT180)
   H+ + Octadecanoyl-ACP (n-C18:0ACP) + Phosphate => Acyl carrier protein + Octadecanoyl-phosphate (n-C18:0)  (cytosol)
   Genes: WP_027240640.1 or (WP_009808171.1 and WP_027240640.1)

47. Acyl-phosphate:glycerol-3-phosphate acyltransferase (C18:0) (APG3PAT180)
   Glycerol 3-phosphate + Octadecanoyl-phosphate (n-C18:0) => 1-octadecanoyl-sn-glycerol 3-phosphate + H+ + Phosphate  (cytosol)
   Genes: WP_027241574.1

48. 1-octadecanoyl-sn-glycerol 3-phosphate O-acyltransferase (n-C18:0) (AGPAT180), EC 2.3.1.51
   1-octadecanoyl-sn-glycerol 3-phosphate + Octadecanoyl-ACP (n-C18:0ACP) => Acyl carrier protein + 1,2-dioctadecanoyl-sn-glycerol 3-phosphate  (cytosol)
   Genes: WP_036784379.1

49. CDP-diacylglycerol synthetase (n-C18:0) (DASYN180), EC 2.7.7.41
   CTP + H+ + 1,2-dioctadecanoyl-sn-glycerol 3-phosphate => CDP-1,2-dioctadecanoylglycerol + Diphosphate  (cytosol)
   Genes: WP_051360677.1

50. Phosphatidylglycerol synthase (n-C18:0) (PGSA180), EC 2.7.8.5
   CDP-1,2-dioctadecanoylglycerol + Glycerol 3-phosphate => CMP + H+ + Phosphatidylglycerophosphate (dioctadecanoyl, n-C18:0)  (cytosol)
   Genes: WP_027241588.1

51. Phosphatidylglycerol phosphate phosphatase (n-C18:0) (PGPP180), EC 3.1.3.27
   H2O + Phosphatidylglycerophosphate (dioctadecanoyl, n-C18:0) => Phosphatidylglycerol (dioctadecanoyl, n-C18:0) + Phosphate  (cytosol)
   Genes: WP_027240159.1

52. Phosphatidylserine syntase (n-C18:0) (PSSA180), EC 2.7.8.8
   CDP-1,2-dioctadecanoylglycerol + L-Serine => CMP + H+ + Phosphatidylserine (dioctadecanoyl, n-C18:0)  (cytosol)
   Genes: WP_027241822.1

53. Phosphatidylserine decarboxylase (n-C18:0) (PSD180), EC 4.1.1.65
   H+ + Phosphatidylserine (dioctadecanoyl, n-C18:0) => CO2 + Phosphatidylethanolamine (dioctadecanoyl, n-C18:0)  (cytosol)
   Genes: WP_027240126.1

54. Phosphatidate phosphatase (n-C18:0) (PAPA180)
   H2O + 1,2-dioctadecanoyl-sn-glycerol 3-phosphate => 1,2-Diacyl-sn-glycerol (dioctadecanoyl, n-C18:0) + Phosphate  (cytosol)

55. Diacylglycerol kinase (n-C18:0) (DAGK180)
   1,2-Diacyl-sn-glycerol (dioctadecanoyl, n-C18:0) + ATP => ADP + H+ + 1,2-dioctadecanoyl-sn-glycerol 3-phosphate  (cytosol)
   Genes: WP_051360597.1

56. Acyl-(acyl carrier protein):phosphate acyltransferase (C18:1) (ACPPAT181)
   H+ + Cis-octadec-11-enoyl-[acyl-carrier protein] (n-C18:1) + Phosphate => Acyl carrier protein + Octadecanoyl-phosphate (n-C18:1)  (cytosol)
   Genes: WP_027240640.1 or (WP_009808171.1 and WP_027240640.1)

57. Acyl-phosphate:glycerol-3-phosphate acyltransferase (C18:1) (APG3PAT181)
   Glycerol 3-phosphate + Octadecanoyl-phosphate (n-C18:1) => 1-octadec-11-enoyl-sn-glycerol 3-phosphate + H+ + Phosphate  (cytosol)
   Genes: WP_027241574.1

58. 1-octadec-7-enoyl-sn-glycerol 3-phosphate O-acyltransferase (n-C18:1) (AGPAT181), EC 2.3.1.51
   1-octadec-11-enoyl-sn-glycerol 3-phosphate + Cis-octadec-11-enoyl-[acyl-carrier protein] (n-C18:1) => Acyl carrier protein + 1,2-dioctadec-11-enoyl-sn-glycerol 3-phosphate  (cytosol)
   Genes: WP_036784379.1

59. CDP-diacylglycerol synthetase (n-C18:1) (DASYN181), EC 2.7.7.41
   CTP + H+ + 1,2-dioctadec-11-enoyl-sn-glycerol 3-phosphate => CDP-1,2-dioctadec-11-enoylglycerol + Diphosphate  (cytosol)
   Genes: WP_051360677.1

60. Phosphatidylglycerol synthase (n-C18:1) (PGSA181), EC 2.7.8.5
   CDP-1,2-dioctadec-11-enoylglycerol + Glycerol 3-phosphate => CMP + H+ + Phosphatidylglycerophosphate (dioctadec-11-enoyl, n-C18:1)  (cytosol)
   Genes: WP_027241588.1

61. Phosphatidylglycerol phosphate phosphatase (n-C18:1) (PGPP181), EC 3.1.3.27
   H2O + Phosphatidylglycerophosphate (dioctadec-11-enoyl, n-C18:1) => Phosphatidylglycerol (dioctadec-11-enoyl, n-C18:1) + Phosphate  (cytosol)
   Genes: WP_027240159.1

62. Phosphatidylserine syntase (n-C18:1) (PSSA181), EC 2.7.8.8
   CDP-1,2-dioctadec-11-enoylglycerol + L-Serine => CMP + H+ + Phosphatidylserine (dioctadec-11-enoyl, n-C18:1)  (cytosol)
   Genes: WP_027241822.1

63. Phosphatidylserine decarboxylase (n-C18:1) (PSD181), EC 4.1.1.65
   H+ + Phosphatidylserine (dioctadec-11-enoyl, n-C18:1) => CO2 + Phosphatidylethanolamine (dioctadec-11-enoyl, n-C18:1)  (cytosol)
   Genes: WP_027240126.1

64. Diacylglycerol kinase (n-C14:1) (DAGK141)
   1,2-Diacyl-sn-glycerol (ditetradec-7-enoyl, n-C14:1) + ATP => ADP + H+ + 1,2-ditetradec-7-enoyl-sn-glycerol 3-phosphate  (cytosol)
   Genes: WP_051360597.1

65. Diacylglycerol kinase (n-C16:1) (DAGK161)
   1,2-Diacyl-sn-glycerol (dihexadec-9-enoyl, n-C16:1) + ATP => ADP + H+ + 1,2-dihexadec-9-enoyl-sn-glycerol 3-phosphate  (cytosol)
   Genes: WP_051360597.1

66. Diacylglycerol kinase (n-C18:1) (DAGK181)
   1,2-Diacyl-sn-glycerol (dioctadec-11-enoyl, n-C18:1) + ATP => ADP + H+ + 1,2-dioctadec-11-enoyl-sn-glycerol 3-phosphate  (cytosol)
   Genes: WP_051360597.1

67. Glycerophosphodiester phosphodiesterase (Glycerophosphocholine) (GPDDA1), EC 3.1.4.46
   Sn-Glycero-3-phosphocholine + H2O => Choline + Glycerol 3-phosphate + H+  (cytosol)
   Genes: WP_036784621.1

68. Glycerol-3-phosphate acyltransferase (C12:0) (G3PAT120), EC 2.3.1.15
   Dodecanoyl-ACP (n-C12:0ACP) + Glycerol 3-phosphate => 1-dodecanoyl-sn-glycerol 3-phosphate + Acyl carrier protein  (cytosol)
   Genes: WP_027241490.1 or (WP_009808171.1 and WP_027241490.1)

69. Glycerol-3-phosphate acyltransferase (C14:0) (G3PAT140), EC 2.3.1.15
   Glycerol 3-phosphate + Myristoyl-ACP (n-C14:0ACP) => 1-tetradecanoyl-sn-glycerol 3-phosphate + Acyl carrier protein  (cytosol)
   Genes: WP_027241490.1 or (WP_009808171.1 and WP_027241490.1)

70. Glycerol-3-phosphate acyltransferase (C14:1) (G3PAT141), EC 2.3.1.15
   Glycerol 3-phosphate + Cis-tetradec-7-enoyl-[acyl-carrier protein] (n-C14:1) => 1-tetradec-7-enoyl-sn-glycerol 3-phosphate + Acyl carrier protein  (cytosol)
   Genes: WP_027241490.1 or (WP_009808171.1 and WP_027241490.1)

71. Glycerol-3-phosphate acyltransferase (C16:0) (G3PAT160), EC 2.3.1.15
   Glycerol 3-phosphate + Palmitoyl-ACP (n-C16:0ACP) => 1-hexadecanoyl-sn-glycerol 3-phosphate + Acyl carrier protein  (cytosol)
   Genes: WP_027241490.1 or (WP_009808171.1 and WP_027241490.1)

72. Glycerol-3-phosphate acyltransferase (C16:1) (G3PAT161), EC 2.3.1.15
   Glycerol 3-phosphate + Cis-hexadec-9-enoyl-[acyl-carrier protein] (n-C16:1) => 1-hexadec-9-enoyl-sn-glycerol 3-phosphate + Acyl carrier protein  (cytosol)
   Genes: WP_027241490.1 or (WP_009808171.1 and WP_027241490.1)

73. Glycerol-3-phosphate acyltransferase (C18:0) (G3PAT180), EC 2.3.1.15
   Glycerol 3-phosphate + Octadecanoyl-ACP (n-C18:0ACP) => 1-octadecanoyl-sn-glycerol 3-phosphate + Acyl carrier protein  (cytosol)
   Genes: WP_027241490.1 or (WP_009808171.1 and WP_027241490.1)

74. Glycerol-3-phosphate acyltransferase (C18:1) (G3PAT181), EC 2.3.1.15
   Glycerol 3-phosphate + Cis-octadec-11-enoyl-[acyl-carrier protein] (n-C18:1) => 1-octadec-11-enoyl-sn-glycerol 3-phosphate + Acyl carrier protein  (cytosol)
   Genes: WP_027241490.1 or (WP_009808171.1 and WP_027241490.1)

75. Glycerol-3-phosphate dehydrogenase (NAD) (G3PD1), EC 1.1.1.94
   Glycerol 3-phosphate + Nicotinamide adenine dinucleotide <=> Dihydroxyacetone phosphate + H+ + Nicotinamide adenine dinucleotide - reduced  (cytosol)
   Genes: WP_027242075.1

76. Glycerol-3-phosphate dehydrogenase (NADP) (G3PD2_1), EC 1.1.1.94
   Dihydroxyacetone phosphate + H+ + Nicotinamide adenine dinucleotide phosphate - reduced => Glycerol 3-phosphate + Nicotinamide adenine dinucleotide phosphate  (cytosol)
   Genes: WP_027242075.1

77. Glycerophosphodiester phosphodiesterase (Glycerophosphoglycerol) (GPDDA4), EC 3.1.4.46
   Glycerophosphoglycerol + H2O => Glycerol + Glycerol 3-phosphate + H+  (cytosol)
   Genes: WP_036784621.1

78. Lysophospholipase L2 (2-acylglycerophosphoethanolamine, n-C16:0) (LPLIPAL2E160), EC 3.1.1.5
   2-Acyl-sn-glycero-3-phosphoethanolamine (n-C16:0) + H2O => Sn-Glycero-3-phosphoethanolamine + H+ + Hexadecanoate (n-C16:0)  (cytosol)
   Genes: WP_027239547.1 or WP_051360693.1

79. Glycerophosphodiester phosphodiesterase (Glycerophosphoethanolamine) (GPDDA2), EC 3.1.4.46
   Sn-Glycero-3-phosphoethanolamine + H2O => Ethanolamine + Glycerol 3-phosphate + H+  (cytosol)
   Genes: WP_027239832.1 or WP_036784621.1

80. 2-acyl-glycerophospho-ethanolamine acyltransferase (n-C16:0) (2AGPEAT160), EC 2.3.1.40
   2-Acyl-sn-glycero-3-phosphoethanolamine (n-C16:0) + ATP + Hexadecanoate (n-C16:0) => AMP + Phosphatidylethanolamine (dihexadecanoyl, n-C16:0) + Diphosphate  (cytosol)
   Genes: WP_051360599.1

81. Lysophospholipase L2 (2-acylglycerophosphoethanolamine, n-C18:0) (LPLIPAL2E180), EC 3.1.1.5
   2-Acyl-sn-glycero-3-phosphoethanolamine (n-C18:0) + H2O => Sn-Glycero-3-phosphoethanolamine + H+ + Octadecanoate (n-C18:0)  (cytosol)
   Genes: WP_027239547.1 or WP_051360693.1

82. 2-acyl-glycerophospho-ethanolamine acyltransferase (n-C18:0) (2AGPEAT180), EC 2.3.1.40
   2-Acyl-sn-glycero-3-phosphoethanolamine (n-C18:0) + ATP + Octadecanoate (n-C18:0) => AMP + Phosphatidylethanolamine (dioctadecanoyl, n-C18:0) + Diphosphate  (cytosol)
   Genes: WP_051360599.1

83. Phosphatidate phosphatase (periplasmic, n-C14:1) (PAPA141pp)
   H2O + 1,2-ditetradec-7-enoyl-sn-glycerol 3-phosphate => 1,2-Diacyl-sn-glycerol (ditetradec-7-enoyl, n-C14:1) + Phosphate  (periplasm)

84. Phosphatidylglycerol phosphate phosphatase (periplasm, n-C14:0) (PGPP120pp), EC 3.1.3.27
   H2O + Phosphatidylglycerophosphate (didodecanoyl, n-C12:0) => Phosphatidylglycerol (didodecanoyl, n-C12:0) + Phosphate  (periplasm)
   Genes: WP_027240159.1

85. Phospholipase A2 (phosphatidylglycerol, n-C12:0) (periplasm) (PLIPA2G120pp)
   H2O + Phosphatidylglycerol (didodecanoyl, n-C12:0) => 1-Acyl-sn-glycero-3-phosphoglycerol (n-C12:0) + Dodecanoate (n-C12:0) + H+  (periplasm)

86. Lysophospholipase L1 (2-acylglycerophosphoglycerol, n-C12:0) (periplasm) (LPLIPAL1G120pp)
   1-Acyl-sn-glycero-3-phosphoglycerol (n-C12:0) + H2O => Dodecanoate (n-C12:0) + Glycerophosphoglycerol + H+  (periplasm)
   Genes: WP_027241329.1

87. Phosphatidylglycerol phosphate phosphatase (periplasm, n-C14:0) (PGPP140pp)
   H2O + Phosphatidylglycerophosphate (ditetradecanoyl, n-C14:0) => Phosphatidylglycerol (ditetradecanoyl, n-C14:0) + Phosphate  (periplasm)
   Genes: WP_027240159.1

88. Phospholipase A2 (phosphatidylglycerol, n-C14:0) (periplasm) (PLIPA2G140pp)
   H2O + Phosphatidylglycerol (ditetradecanoyl, n-C14:0) => 1-Acyl-sn-glycero-3-phosphoglycerol (n-C14:0) + H+ + Tetradecanoate (n-C14:0)  (periplasm)

89. Lysophospholipase L1 (2-acylglycerophosphoglycerol, n-C14:0) (periplasm) (LPLIPAL1G140pp)
   1-Acyl-sn-glycero-3-phosphoglycerol (n-C14:0) + H2O => Glycerophosphoglycerol + H+ + Tetradecanoate (n-C14:0)  (periplasm)
   Genes: WP_027241329.1

90. Phosphatidylglycerol phosphate phosphatase (periplasm, n-C14:1) (PGPP141pp)
   H2O + Phosphatidylglycerophosphate (ditetradec-7-enoyl, n-C14:1) => Phosphatidylglycerol (ditetradec-7-enoyl, n-C14:1) + Phosphate  (periplasm)
   Genes: WP_027240159.1

91. Phospholipase A2 (phosphatidylglycerol, n-C14:1) (periplasm) (PLIPA2G141pp)
   H2O + Phosphatidylglycerol (ditetradec-7-enoyl, n-C14:1) => 1-Acyl-sn-glycero-3-phosphoglycerol (n-C14:1) + H+ + Tetradecenoate (n-C14:1)  (periplasm)

92. Lysophospholipase L1 (2-acylglycerophosphoglycerol, n-C14:1) (periplasm) (LPLIPAL1G141pp)
   1-Acyl-sn-glycero-3-phosphoglycerol (n-C14:1) + H2O => Glycerophosphoglycerol + H+ + Tetradecenoate (n-C14:1)  (periplasm)
   Genes: WP_027241329.1

93. Phosphatidylglycerol phosphate phosphatase (periplasm, n-C16:0) (PGPP160pp), EC 3.1.3.27
   H2O + Phosphatidylglycerophosphate (dihexadecanoyl, n-C16:0) => Phosphatidylglycerol (dihexadecanoyl, n-C16:0) + Phosphate  (periplasm)
   Genes: WP_027240159.1

94. Phospholipase A2 (phosphatidylglycerol, n-C16:0) (periplasm) (PLIPA2G160pp)
   H2O + Phosphatidylglycerol (dihexadecanoyl, n-C16:0) => 1-Acyl-sn-glycero-3-phosphoglycerol (n-C16:0) + H+ + Hexadecanoate (n-C16:0)  (periplasm)

95. Lysophospholipase L1 (2-acylglycerophosphoglycerol, n-C16:0) (periplasm) (LPLIPAL1G160pp)
   1-Acyl-sn-glycero-3-phosphoglycerol (n-C16:0) + H2O => Glycerophosphoglycerol + H+ + Hexadecanoate (n-C16:0)  (periplasm)
   Genes: WP_027241329.1

96. Phosphatidylglycerol phosphate phosphatase (periplasm, n-C16:1) (PGPP161pp), EC 3.1.3.27
   H2O + Phosphatidylglycerophosphate (dihexadec-9-enoyl, n-C16:1) => Phosphatidylglycerol (dihexadec-9-enoyl, n-C16:1) + Phosphate  (periplasm)
   Genes: WP_027240159.1

97. Phospholipase A2 (phosphatidylglycerol, n-C16:1) (periplasm) (PLIPA2G161pp)
   H2O + Phosphatidylglycerol (dihexadec-9-enoyl, n-C16:1) => 1-Acyl-sn-glycero-3-phosphoglycerol (n-C16:1) + H+ + Hexadecenoate (n-C16:1)  (periplasm)

98. Lysophospholipase L1 (2-acylglycerophosphoglycerol, n-C16:1) (periplasm) (LPLIPAL1G161pp)
   1-Acyl-sn-glycero-3-phosphoglycerol (n-C16:1) + H2O => Glycerophosphoglycerol + H+ + Hexadecenoate (n-C16:1)  (periplasm)
   Genes: WP_027241329.1

99. Phosphatidylglycerol phosphate phosphatase (periplasm, n-C18:0) (PGPP180pp), EC 3.1.3.27
   H2O + Phosphatidylglycerophosphate (dioctadecanoyl, n-C18:0) => Phosphatidylglycerol (dioctadecanoyl, n-C18:0) + Phosphate  (periplasm)
   Genes: WP_027240159.1

100. Phospholipase A2 (phosphatidylglycerol, n-C18:0) (periplasm) (PLIPA2G180pp)
   H2O + Phosphatidylglycerol (dioctadecanoyl, n-C18:0) => 1-Acyl-sn-glycero-3-phosphoglycerol (n-C18:0) + H+ + Octadecanoate (n-C18:0)  (periplasm)

101. Lysophospholipase L1 (2-acylglycerophosphoglycerol, n-C18:0) (periplasm) (LPLIPAL1G180pp)
   1-Acyl-sn-glycero-3-phosphoglycerol (n-C18:0) + H2O => Glycerophosphoglycerol + H+ + Octadecanoate (n-C18:0)  (periplasm)
   Genes: WP_027241329.1

102. Phosphatidylglycerol phosphate phosphatase (periplasm, n-C18:1) (PGPP181pp), EC 3.1.3.27
   H2O + Phosphatidylglycerophosphate (dioctadec-11-enoyl, n-C18:1) => Phosphatidylglycerol (dioctadec-11-enoyl, n-C18:1) + Phosphate  (periplasm)
   Genes: WP_027240159.1

103. Phospholipase A2 (phosphatidylglycerol, n-C18:1) (periplasm) (PLIPA2G181pp)
   H2O + Phosphatidylglycerol (dioctadec-11-enoyl, n-C18:1) => 1-Acyl-sn-glycero-3-phosphoglycerol (n-C18:1) + H+ + Octadecenoate (n-C18:1)  (periplasm)

104. Lysophospholipase L1 (2-acylglycerophosphoglycerol, n-C18:1) (periplasm) (LPLIPAL1G181pp)
   1-Acyl-sn-glycero-3-phosphoglycerol (n-C18:1) + H2O => Glycerophosphoglycerol + H+ + Octadecenoate (n-C18:1)  (periplasm)
   Genes: WP_027241329.1

105. Phospholipase A1 (phosphatidylethanolamine, n-C14:1) (periplasm) (PLIPA1E141pp)
   H2O + Phosphatidylethanolamine (ditetradec-7-enoyl, n-C14:1) => 2-Acyl-sn-glycero-3-phosphoethanolamine (n-C14:1) + H+ + Tetradecenoate (n-C14:1)  (periplasm)

106. Phospholipase A2 (phosphatidate, n-C12:0) (periplasm) (PLIPA2A120pp), EC 3.1.1.4
   H2O + 1,2-didodecanoyl-sn-glycerol 3-phosphate => 1-dodecanoyl-sn-glycerol 3-phosphate + Dodecanoate (n-C12:0) + H+  (periplasm)

107. Lysophospholipase L1 (2-acylglycerophosphotidate, n-C12:0) (periplasm) (LPLIPAL1A120pp), EC 3.1.1.5
   1-dodecanoyl-sn-glycerol 3-phosphate + H2O => Dodecanoate (n-C12:0) + Glycerol 3-phosphate + H+  (periplasm)
   Genes: WP_027241329.1

108. Phospholipase A2 (phosphatidate, n-C14:0) (periplasm) (PLIPA2A140pp), EC 3.1.1.4
   H2O + 1,2-ditetradecanoyl-sn-glycerol 3-phosphate => 1-tetradecanoyl-sn-glycerol 3-phosphate + H+ + Tetradecanoate (n-C14:0)  (periplasm)

109. Lysophospholipase L1 (2-acylglycerophosphotidate, n-C14:0) (periplasm) (LPLIPAL1A140pp), EC 3.1.1.5
   1-tetradecanoyl-sn-glycerol 3-phosphate + H2O => Glycerol 3-phosphate + H+ + Tetradecanoate (n-C14:0)  (periplasm)
   Genes: WP_027241329.1

110. Phospholipase A2 (phosphatidate, n-C16:0) (periplasm) (PLIPA2A160pp), EC 3.1.1.4
   H2O + 1,2-dihexadecanoyl-sn-glycerol 3-phosphate => 1-hexadecanoyl-sn-glycerol 3-phosphate + H+ + Hexadecanoate (n-C16:0)  (periplasm)

111. Lysophospholipase L1 (2-acylglycerophosphotidate, n-C16:0) (periplasm) (LPLIPAL1A160pp), EC 3.1.1.5
   1-hexadecanoyl-sn-glycerol 3-phosphate + H2O => Glycerol 3-phosphate + H+ + Hexadecanoate (n-C16:0)  (periplasm)
   Genes: WP_027241329.1

112. Phospholipase A2 (phosphatidate, n-C16:1) (periplasm) (PLIPA2A161pp)
   H2O + 1,2-dihexadec-9-enoyl-sn-glycerol 3-phosphate => 1-hexadec-9-enoyl-sn-glycerol 3-phosphate + H+ + Hexadecenoate (n-C16:1)  (periplasm)

113. Lysophospholipase L1 (2-acylglycerophosphotidate, n-C16:1) (periplasm) (LPLIPAL1A161pp)
   1-hexadec-9-enoyl-sn-glycerol 3-phosphate + H2O => Glycerol 3-phosphate + H+ + Hexadecenoate (n-C16:1)  (periplasm)
   Genes: WP_027241329.1

114. Phospholipase A2 (phosphatidate, n-C18:0) (periplasm) (PLIPA2A180pp), EC 3.1.1.4
   H2O + 1,2-dioctadecanoyl-sn-glycerol 3-phosphate => 1-octadecanoyl-sn-glycerol 3-phosphate + H+ + Octadecanoate (n-C18:0)  (periplasm)

115. Lysophospholipase L1 (2-acylglycerophosphotidate, n-C18:0) (periplasm) (LPLIPAL1A180pp), EC 3.1.1.5
   1-octadecanoyl-sn-glycerol 3-phosphate + H2O => Glycerol 3-phosphate + H+ + Octadecanoate (n-C18:0)  (periplasm)
   Genes: WP_027241329.1

116. Phospholipase A2 (phosphatidate, n-C18:1) (periplasm) (PLIPA2A181pp)
   H2O + 1,2-dioctadec-11-enoyl-sn-glycerol 3-phosphate => 1-octadec-11-enoyl-sn-glycerol 3-phosphate + H+ + Octadecenoate (n-C18:1)  (periplasm)

117. Lysophospholipase L1 (2-acylglycerophosphotidate, n-C18:1) (periplasm) (LPLIPAL1A181pp)
   1-octadec-11-enoyl-sn-glycerol 3-phosphate + H2O => Glycerol 3-phosphate + H+ + Octadecenoate (n-C18:1)  (periplasm)
   Genes: WP_027241329.1

118. Phospholipase A2 (phosphatidylethanolamine, n-C12:0) (periplasm) (PLIPA2E120pp)
   H2O + Phosphatidylethanolamine (didodecanoyl, n-C12:0) => 1-Acyl-sn-glycero-3-phosphoethanolamine (n-C12:0) + Dodecanoate (n-C12:0) + H+  (periplasm)

119. Lysophospholipase L1 (2-acylglycerophosphoethanolamine, n-C12:0) (periplasm) (LPLIPAL1E120pp)
   1-Acyl-sn-glycero-3-phosphoethanolamine (n-C12:0) + H2O => Dodecanoate (n-C12:0) + Sn-Glycero-3-phosphoethanolamine + H+  (periplasm)
   Genes: WP_027241329.1

120. Phospholipase A2 (phosphatidylethanolamine, n-C14:0) (periplasm) (PLIPA2E140pp)
   H2O + Phosphatidylethanolamine (ditetradecanoyl, n-C14:0) => 1-Acyl-sn-glycero-3-phosphoethanolamine (n-C14:0) + H+ + Tetradecanoate (n-C14:0)  (periplasm)

121. Lysophospholipase L1 (2-acylglycerophosphoethanolamine, n-C14:0) (periplasm) (LPLIPAL1E140pp)
   1-Acyl-sn-glycero-3-phosphoethanolamine (n-C14:0) + H2O => Sn-Glycero-3-phosphoethanolamine + H+ + Tetradecanoate (n-C14:0)  (periplasm)
   Genes: WP_027241329.1

122. Phospholipase A2 (phosphatidylethanolamine, n-C16:0) (periplasm) (PLIPA2E160pp)
   H2O + Phosphatidylethanolamine (dihexadecanoyl, n-C16:0) => 1-Acyl-sn-glycero-3-phosphoethanolamine (n-C16:0) + H+ + Hexadecanoate (n-C16:0)  (periplasm)

123. Lysophospholipase L1 (2-acylglycerophosphoethanolamine, n-C16:0) (periplasm) (LPLIPAL1E160pp)
   1-Acyl-sn-glycero-3-phosphoethanolamine (n-C16:0) + H2O => Sn-Glycero-3-phosphoethanolamine + H+ + Hexadecanoate (n-C16:0)  (periplasm)
   Genes: WP_027241329.1

124. Phospholipase A2 (phosphatidylethanolamine, n-C18:0) (periplasm) (PLIPA2E180pp)
   H2O + Phosphatidylethanolamine (dioctadecanoyl, n-C18:0) => 1-Acyl-sn-glycero-3-phosphoethanolamine (n-C18:0) + H+ + Octadecanoate (n-C18:0)  (periplasm)

125. Lysophospholipase L1 (2-acylglycerophosphoethanolamine, n-C18:0) (periplasm) (LPLIPAL1E180pp)
   1-Acyl-sn-glycero-3-phosphoethanolamine (n-C18:0) + H2O => Sn-Glycero-3-phosphoethanolamine + H+ + Octadecanoate (n-C18:0)  (periplasm)
   Genes: WP_027241329.1

126. Sulfite reductase (SO3R)
   5 H+ + 3 Nicotinamide adenine dinucleotide - reduced + Sulfite => 3 H2O + Hydrogen sulfide + 3 Nicotinamide adenine dinucleotide  (cytosol)